Organism: Litoreibacter roseus. Proteins placed by automatic annotation (unreviewed entries).

Sub-pathway: glutaryl-CoA from L-lysine
Step 6 of 6: dihydrolipoyllysine-residue succinyltransferase (EC 2.3.1.61). Genes: sucB (KIN_03240, A0A6N6JBL8)
  N(6)-[(R)-dihydrolipoyl]-L-lysyl-[protein] + succinyl-CoA = N(6)-[(R)-S(8)-succinyldihydrolipoyl]-L-lysyl-[protein] + CoA [RHEA:15213]

Pathway: L-lysine degradation via saccharopine pathway (amino-acid degradation) in Litoreibacter roseus.
